Pathway: Histidine metabolism - Sulfidibacter corallicola
KEGG pathway scor00340
Organism: Sulfidibacter corallicola (Prokaryotes > Bacteria > Acidobacteriota > Sulfidibacter)
Genes are placed on KEGG's reference pathway by orthology. The organism may not use every step.
Class: Metabolism > Amino acid metabolism

Histidine degradation, histidine => N-formiminoglutamate => glutamate (module M00045, complete in this genome)
Step 1: L-Histidine => Urocanate. L-Histidine <=> Urocanate + Ammonia (R01168, EC 4.3.1.3). Catalysed by histidine ammonia-lyase: J3U87_07880, hutH (J3U87_11540).
Step 2: Urocanate => 4-Imidazolone-5-propanoate. 4-Imidazolone-5-propanoate <=> Urocanate + H2O (R02914, EC 4.2.1.49). Catalysed by urocanate hydratase: hutU (J3U87_18145).
Step 3: 4-Imidazolone-5-propanoate => N-Formimino-L-glutamate. 4-Imidazolone-5-propanoate + H2O <=> N-Formimino-L-glutamate (R02288, EC 3.5.2.7). Catalysed by imidazolonepropionase: J3U87_12730.
Step 4: N-Formimino-L-glutamate => N-Formyl-L-glutamate. N-Formimino-L-glutamate + H2O <=> N-Formyl-L-glutamate + Ammonia (R02286, EC 3.5.3.13). Catalysed by formimidoylglutamate deiminase: hutF (J3U87_08985).
Step 5: N-Formyl-L-glutamate => L-Glutamate. Reaction R00525. No gene is listed for this step.
- Alternative to steps 4-5: N-Formimino-L-glutamate <=> L-Glutamate. 5-Formiminotetrahydrofolate + L-Glutamate <=> Tetrahydrofolate + N-Formimino-L-glutamate (R02287, EC 2.1.2.5). Catalysed by glutamate formiminotransferase / 5-formyltetrahydrofolate cyclo-ligase: ftcD (J3U87_06830).

Histidine biosynthesis, PRPP => histidine (module M00026, partly present)
Step 1: 5-Phospho-alpha-D-ribose 1-diphosphate <=> 1-(5-Phospho-D-ribosyl)-ATP. 1-(5-Phospho-D-ribosyl)-ATP + Diphosphate <=> ATP + 5-Phospho-alpha-D-ribose 1-diphosphate (R01071, EC 2.4.2.17). Catalysed by ATP phosphoribosyltransferase: J3U87_34785.
Step 2: 1-(5-Phospho-D-ribosyl)-ATP => Phosphoribosyl-AMP. Reaction R04035. No gene is listed for this step.
Step 3: Phosphoribosyl-AMP => 5-(5-Phospho-D-ribosylaminoformimino)-1-(5-phosphoribosyl)-imidazole-4-carboxamide. Reaction R04037. No gene is listed for this step.
Step 4: 5-(5-Phospho-D-ribosylaminoformimino)-1-(5-phosphoribosyl)-imidazole-4-carboxamide => N-(5'-Phospho-D-1'-ribulosylformimino)-5-amino-1-(5''-phospho-D-ribosyl)-4-imidazolecarboxamide. Reaction R04640. No gene is listed for this step.
Step 5: N-(5'-Phospho-D-1'-ribulosylformimino)-5-amino-1-(5''-phospho-D-ribosyl)-4-imidazolecarboxamide => D-erythro-1-(Imidazol-4-yl)glycerol 3-phosphate. N-(5'-Phospho-D-1'-ribulosylformimino)-5-amino-1-(5''-phospho-D-ribosyl)-4-imidazolecarboxamide + L-Glutamine <=> D-erythro-1-(Imidazol-4-yl)glycerol 3-phosphate + 1-(5'-Phosphoribosyl)-5-amino-4-imidazolecarboxamide + L-Glutamate (R04558, EC 4.3.2.10). Catalysed by imidazole glycerol-phosphate synthase subunit HisF: hisF (J3U87_34765); imidazole glycerol-phosphate synthase subunit HisH: hisH (J3U87_34770).
Step 6: D-erythro-1-(Imidazol-4-yl)glycerol 3-phosphate => 3-(Imidazol-4-yl)-2-oxopropyl phosphate. D-erythro-1-(Imidazol-4-yl)glycerol 3-phosphate <=> 3-(Imidazol-4-yl)-2-oxopropyl phosphate + H2O (R03457, EC 4.2.1.19). Catalysed by imidazoleglycerol-phosphate dehydratase / histidinol-phosphatase: hisB (J3U87_34775).
Step 7: 3-(Imidazol-4-yl)-2-oxopropyl phosphate <=> L-Histidinol phosphate. L-Histidinol phosphate + 2-Oxoglutarate <=> 3-(Imidazol-4-yl)-2-oxopropyl phosphate + L-Glutamate (R03243, EC 2.6.1.9). Catalysed by histidinol-phosphate aminotransferase: J3U87_34780.
Step 8: L-Histidinol phosphate => L-Histidinol. L-Histidinol phosphate + H2O <=> L-Histidinol + Orthophosphate (R03013, EC 3.1.3.15). Catalysed by imidazoleglycerol-phosphate dehydratase / histidinol-phosphatase: hisB.
Step 9: L-Histidinol => L-Histidinal. L-Histidinol + NAD+ <=> L-Histidinal + NADH + H+ (R03012, EC 1.1.1.23). Catalysed by histidinol dehydrogenase: hisD (J3U87_34755).
Step 10: L-Histidinal => L-Histidine. L-Histidinal + H2O + NAD+ <=> L-Histidine + NADH + H+ (R01163, EC 1.1.1.23). Catalysed by histidinol dehydrogenase: hisD.

Further reactions
- N-Methylhistamine => Methylimidazole acetaldehyde. N-Methylhistamine + H2O + Oxygen <=> Methylimidazole acetaldehyde + Ammonia + Hydrogen peroxide (R04674, EC 1.4.3.4). Catalysed by monoamine oxidase: J3U87_34050.

Modules complete in this genome
- Histidine degradation, histidine => N-formiminoglutamate => glutamate (M00045)
